Nitrate reduction (assimilation) in Nonomuraea deserti

Class: Nitrogen metabolism. Proteins placed by automatic annotation (unreviewed entries).

Member: assimilatory sulfite reductase (ferredoxin) (EC 1.8.7.1). Genes: nirB (E1292_38555, A0A4R4UVM5)
  hydrogen sulfide + 6 oxidized [2Fe-2S]-[ferredoxin] + 3 H2O = sulfite + 6 reduced [2Fe-2S]-[ferredoxin] + 7 H(+) [RHEA:23132]
